Lipoprotein biosynthesis (signal peptide cleavage) in Corynebacterium terpenotabidum Y-11

Class: Protein modification. Proteins placed by automatic annotation (unreviewed entries).

Other members. Genes: lspA (A606_04750, S4XDJ2)
